# Cholesterol metabolism - Pan paniscus (bonobo)
KEGG pathway pps04979
Organism: Pan paniscus (bonobo) (Eukaryotes > Animals > Mammals > Primates)
Genes are placed on KEGG's reference pathway by orthology. The organism may not use every step.
Class: Organismal Systems > Digestive system

## Interactions and regulation (reference wiring, genes placed by orthology)
  APOC2 activates LPL.
  ABCA1 binds APOA1.
  APOA1 activates LCAT.
  APOC1 activates LCAT.
  APOH activates LPL.
  ANGPTL3/ANGPTL4 inhibits LPL.
  APOA1 binds ABCA1.
  APOC1 inhibits CETP.
  APOB binds SORT1 and LDLR.
  PCSK9 inhibits LDLR by binding.
  LDLRAP1 binds LDLR.
  APOE binds LRP1/LRP2.
  LRPAP1 inhibits LRP1/LRP2.
  MYLIP ubiquitinates LDLR.
  STARD3 binds VAPA/VAPB.
  NPC1 binds OSBPL5.
  STARD3 binds VDAC1 group (VDAC1, VDAC2, VDAC3, 100982601 [VDAC1]).
  VDAC1 group binds TSPO.
  TSPO binds VDAC1 group.
  VDAC1 group binds STAR.
  SORT1 binds APOB.

## Genes
  CYP27A1 (100989602): sterol 26-hydroxylase, mitochondrial [K00488; EC 1.14.15.15]
  CYP7A1 (100991402): cytochrome P450 7A1 [K00489; EC 1.14.14.23]
  SOAT1 (100990991): sterol O-acyltransferase 1 isoform X1 [K00637; EC 2.3.1.26]
  SOAT2 (100991938): sterol O-acyltransferase 2 [K00637; EC 2.3.1.26]
  LCAT (100976085): lecithin-cholesterol acyltransferase [K00650; EC 2.3.1.43]
  LIPA (100974714): lysosomal acid lipase/cholesteryl ester hydrolase [K01052; EC 3.1.1.13]
  LPL (100986925): lipoprotein lipase [K01059; EC 3.1.1.34]
  APOE (100967669): LOW QUALITY PROTEIN: apolipoprotein E [K04524]
  LRP1 (100988739): prolow-density lipoprotein receptor-related protein 1 [K04550]
  ABCA1 (100971870): phospholipid-transporting ATPase ABCA1 [K05641]
  ABCB11 (100983582): bile salt export pump [K05664]
  ABCG5 (100992590): ATP-binding cassette sub-family G member 5 [K05683]
  ABCG8 (100968285): ATP-binding cassette sub-family G member 8 isoform X1 [K05684]
  TSPO (100989673): translocator protein [K05770]
  100982601: voltage-dependent anion-selective channel protein 1 [K05862]
  VDAC1 (100983168): voltage-dependent anion-selective channel protein 1 isoform X1 [K05862]
  VAPA (100989649): vesicle-associated membrane protein-associated protein A isoform X1 [K06096]
  LRP2 (100982248): low-density lipoprotein receptor-related protein 2 [K06233]
  CD36 (100984927): platelet glycoprotein 4 [K06259]
  APOA1 (100990511): apolipoprotein A-I isoform X1 [K08757]
  APOA2 (100977422): apolipoprotein A-II isoform X2 [K08758]
  APOC3 (100991296): apolipoprotein C-III [K08759]
  APOA4 (100991854): apolipoprotein A-IV [K08760]
  PLTP (100970161): phospholipid transfer protein isoform X1 [K08761]
  ANGPTL4 (100970952): angiopoietin-related protein 4 isoform X1 [K08767]
  MYLIP (100989975): E3 ubiquitin-protein ligase MYLIP isoform X1 [K10637; EC 2.3.2.27]
  VAPB (100986802): vesicle-associated membrane protein-associated protein B\/C isoform X1 [K10707]
  NPC1 (100979688): NPC intracellular cholesterol transporter 1 isoform X2 [K12385]
  SORT1 (100974043): sortilin [K12388]
  LDLR (100974202): low-density lipoprotein receptor isoform X1 [K12473]
  LDLRAP1 (100990102): low density lipoprotein receptor adapter protein 1 isoform X3 [K12474]
  PCSK9 (100971792): proprotein convertase subtilisin/kexin type 9 isoform X2 [K13050; EC 3.4.21.-]
  NPC2 (100980344): NPC intracellular cholesterol transporter 2 isoform X2 [K13443]
  SCARB1 (100985228): scavenger receptor class B member 1 isoform X3 [K13885]
  NCEH1 (100988456): neutral cholesterol ester hydrolase 1 isoform X1 [K14349; EC 3.1.1.-]
  APOB (100988651): apolipoprotein B-100 [K14462]
  VDAC2 (100990596): voltage-dependent anion-selective channel protein 2 isoform X1 [K15040]
  VDAC3 (100987711): voltage-dependent anion-selective channel protein 3 isoform X1 [K15041]
  CETP (100983814): cholesteryl ester transfer protein [K16835]
  STAR (100971895): steroidogenic acute regulatory protein, mitochondrial [K16931]
  APOH (100991803): beta-2-glycoprotein 1 [K17305]
  OSBPL5 (100988801): oxysterol-binding protein-related protein 5 isoform X1 [K20464]
  LIPC (100977088): hepatic triacylglycerol lipase [K22283; EC 3.1.1.3]
  LIPG (100985842): endothelial lipase [K22284; EC 3.1.1.3]
  APOC1 (129392932): apolipoprotein C-I [K22286]
  APOC2 (100995978): apolipoprotein C-II [K22287]
  ANGPTL3 (100981701): angiopoietin-like 3 [K22288]
  LRPAP1 (100994850): alpha-2-macroglobulin receptor-associated protein [K22290]
  STARD3 (100977555): StAR-related lipid transfer protein 3 [K22291]
